MapMan bin: Phytohormone action > strigolactone > perception and signal transduction > signal transducer (KUF1)
Species: Lolium perenne
Database: MapMan bin assignment (PLAZA 5.0)
Identifier: 11.9.2.4
Parent bin: Phytohormone action > strigolactone > perception and signal transduction

Genes assigned to this bin (1):
- V3.Lp_chr7_0.1G10332
